A KEGG organism pathway
Organism: Gracilinanus agilis (agile gracile opossum) (Eukaryotes > Animals > Mammals > Didelphimorphia)
Derived from the reference map by orthology, which does not show that the pathway is active here.

Reaction sequence 1:
Step 1: UDP-glucose <=> UDP-glucuronate. UDP-glucose + H2O + 2 NAD+ <=> UDP-glucuronate + 2 NADH + 2 H+ (R00286, EC 1.1.1.22). Catalysed by UDPglucose 6-dehydrogenase: UGDH (123251166).
Step 2: UDP-glucuronate <=> beta-D-Glucuronoside. UDP-glucuronate + ROH <=> UDP + beta-D-Glucuronoside (R01383, EC 2.4.1.17). Catalysed by glucuronosyltransferase: 123244788, 123246924, 123246925, 123251536.
Step 3: beta-D-Glucuronoside => D-Glucuronate. H2O + beta-D-Glucuronoside <=> D-Glucuronate + Alcohol (R01478, EC 3.2.1.31). Catalysed by beta-glucuronidase: GUSB (123247475); klotho: KL (123240582).
Step 4: D-Glucuronate <=> L-Gulonate. L-Gulonate + NADP+ <=> D-Glucuronate + NADPH + H+ (R01481, EC 1.1.1.2). Catalysed by alcohol dehydrogenase (NADP+): AKR1A1 (123247837).
Step 5: L-Gulonate <=> 3-Dehydro-L-gulonate. L-Gulonate + NAD+ <=> 3-Dehydro-L-gulonate + NADH + H+ (R02640, EC 1.1.1.45). Catalysed by L-gulonate 3-dehydrogenase: CRYL1 (123240613).
Step 6: 3-Dehydro-L-gulonate <=> L-Xylulose. 3-Dehydro-L-gulonate <=> L-Xylulose + CO2 (R01905, EC 4.1.1.34). Catalysed by dehydro-L-gulonate decarboxylase: BKGD (123240664).
Step 7: L-Xylulose <=> Xylitol. Xylitol + NADP+ <=> L-Xylulose + NADPH + H+ (R01904, EC 1.1.1.10). Catalysed by L-xylulose reductase: 123247832.
Step 8: Xylitol <=> D-Xylulose. Xylitol + NAD+ <=> D-Xylulose + NADH + H+ (R01896, EC 1.1.1.14). Catalysed by L-iditol 2-dehydrogenase: SORD (123237880).
Step 9: D-Xylulose <=> D-Xylulose 5-phosphate. ATP + D-Xylulose <=> ADP + D-Xylulose 5-phosphate (R01639, EC 2.7.1.17). Catalysed by xylulokinase: XYLB (123247430).

Further reactions:
* D-Glucose 1-phosphate => UDP-glucose. UTP + D-Glucose 1-phosphate <=> Diphosphate + UDP-glucose (R00289, EC 2.7.7.9). Catalysed by UTP--glucose-1-phosphate uridylyltransferase: UGP2 (123236883).
* Xylitol <=> D-Xylose. Xylitol + NADP+ <=> D-Xylose + NADPH + H+ (R01431, EC 1.1.1.21). Catalysed by aldehyde reductase: 123231579, 123249100, AKR1B1 (123250654).
* D-Xylose => D-Xylonolactone. D-Xylose + NADP+ <=> D-Xylonolactone + NADPH + H+ (R01430, EC 1.1.1.179). Catalysed by dihydrodiol dehydrogenase / D-xylose 1-dehydrogenase (NADP): DHDH (123242890).
* D-Ribulose 5-phosphate <=> D-Xylulose 5-phosphate (R01529, EC 5.1.3.1). Catalysed by ribulose-phosphate 3-epimerase: RPE (123242720), 123244543, 123252255.
* D-Ribulose <=> D-Ribulose 5-phosphate. ATP + D-Ribulose <=> ADP + D-Ribulose 5-phosphate (R01526, EC 2.7.1.47). Catalysed by D-ribulokinase: FGGY (123244948).
* L-Arabitol <=> L-Arabinose. L-Arabitol + NAD+ <=> L-Arabinose + NADH + H+ (R01758, EC 1.1.1.21). Catalysed by aldehyde reductase: 123231579, 123249100, AKR1B1.
* L-Arabitol <=> L-Arabinose. L-Arabitol + NADP+ <=> L-Arabinose + NADPH + H+ (R01759, EC 1.1.1.21). Catalysed by aldehyde reductase: 123231579, 123249100, AKR1B1.
* D-Ribitol 5-phosphate <=> CDP-ribitol. CTP + D-Ribitol 5-phosphate <=> Diphosphate + CDP-ribitol (R02921, EC 2.7.7.40). Catalysed by D-ribitol-5-phosphate cytidylyltransferase: CRPPA (123248875).

Name of this pathway: Pentose and glucuronate interconversions - Gracilinanus agilis (agile gracile opossum)
KEGG pathway gas00040
Class: Metabolism > Carbohydrate metabolism

Modules complete in this genome:
* Ascorbate biosynthesis, animals, glucose-1P => ascorbate (M00129)
* Glucuronate pathway (uronate pathway) (M00014)
